A KEGG organism pathway
Organism: Kluyveromyces marxianus (Eukaryotes > Fungi > Ascomycetes > Saccharomycetes)
Derived from the reference map by orthology, which does not show that the pathway is active here.

Genes:
  LAC4 (KLMA_30009): beta-galactosidase [K01190; EC 3.2.1.23]

This pathway is Other glycan degradation - Kluyveromyces marxianus.
KEGG pathway kmx00511
Class: Metabolism > Glycan biosynthesis and metabolism
